One subsystem of AGORA2 Tetragenococcus koreensis KCTC 3924, a genome-scale metabolic model of Tetragenococcus koreensis KCTC 3924, version 2.01: 11 reactions and 7 genes.

- chorismate + L-glutamine => 4-amino-4-deoxychorismate + L-glutamate in the cytosol. 4-amino-4-deoxychorismate synthase (EC 2.6.1.85), encoded by Tetragenococcus_koreensis_KCTC_3924__.RAST.CDS.1441.
- ATP + Dihydropteroate + L-glutamate => ADP + 7,8-Dihydrofolate + proton + hydrogenphosphate in the cytosol. dihydrofolate synthase (EC 6.3.2.12), encoded by Tetragenococcus_koreensis_KCTC_3924__.RAST.CDS.1285 and Tetragenococcus_koreensis_KCTC_3924__.RAST.CDS.1285.
- 7,8-Dihydrofolate + Nicotinamide adenine dinucleotide phosphate <=> Folate + Nicotinamide adenine dinucleotide phosphate - reduced in the cytosol. dihydrofolate reductase (EC 1.5.1.3), encoded by Tetragenococcus_koreensis_KCTC_3924__.RAST.CDS.389 or Tetragenococcus_koreensis_KCTC_3924__.RAST.CDS.836.
- 7,8-Dihydrofolate + proton + Nicotinamide adenine dinucleotide phosphate - reduced <=> Nicotinamide adenine dinucleotide phosphate + 5,6,7,8-Tetrahydrofolate in the cytosol. Dihydrofolate Reductase (EC 1.5.1.3), encoded by Tetragenococcus_koreensis_KCTC_3924__.RAST.CDS.836 or Tetragenococcus_koreensis_KCTC_3924__.RAST.CDS.389.
- ATP + L-glutamate + 5,6,7,8-Tetrahydrofolate => ADP + proton + hydrogenphosphate + Tetrahydrofolyl-[Glu](2) in the cytosol. TetrahydrofolateL-glutamate gamma-ligase (ADP-forming) (EC 6.3.2.17), encoded by Tetragenococcus_koreensis_KCTC_3924__.RAST.CDS.1285 and Tetragenococcus_koreensis_KCTC_3924__.RAST.CDS.1285.
- ATP + Formate + 5,6,7,8-Tetrahydrofolate => 10-Formyltetrahydrofolate + ADP + hydrogenphosphate in the cytosol. Formate-Tetrahydrofolate Ligase (EC 6.3.2.17), encoded by Tetragenococcus_koreensis_KCTC_3924__.RAST.CDS.614.
- 10-Formyltetrahydrofolate + ATP + 4 L-glutamate => 10-formyltetrahydrofolate-[Glu](5) + ADP + 3 Water + proton + hydrogenphosphate in the cytosol. Folylpolyglutamate Synthetase (10Fthf) (EC 6.3.2.17), encoded by Tetragenococcus_koreensis_KCTC_3924__.RAST.CDS.1285 and Tetragenococcus_koreensis_KCTC_3924__.RAST.CDS.1285.
- Water + 5,10-Methenyltetrahydrofolate <=> 10-Formyltetrahydrofolate + proton in the cytosol. Methenyltetrahydrofolate Cyclohydrolase (EC 3.5.4.9), encoded by Tetragenococcus_koreensis_KCTC_3924__.RAST.CDS.614 or (Tetragenococcus_koreensis_KCTC_3924__.RAST.CDS.73 and Tetragenococcus_koreensis_KCTC_3924__.RAST.CDS.73).
- 5-formyltetrahydrofolate(2-) + ATP => ADP + 5,10-Methenyltetrahydrofolate + hydrogenphosphate in the cytosol. 5-Formethyltetrahydrofolate Cyclo-Ligase (EC 6.3.3.2), encoded by Tetragenococcus_koreensis_KCTC_3924__.RAST.CDS.232.
- 5,10-Methylenetetrahydrofolate + Nicotinamide adenine dinucleotide phosphate <=> 5,10-Methenyltetrahydrofolate + Nicotinamide adenine dinucleotide phosphate - reduced in the cytosol. Methylenetetrahydrofolate Dehydrogenase (NADP) (EC 1.5.1.5), encoded by Tetragenococcus_koreensis_KCTC_3924__.RAST.CDS.73 and Tetragenococcus_koreensis_KCTC_3924__.RAST.CDS.73.
- 5-Methyltetrahydrofolate + Nicotinamide adenine dinucleotide phosphate <=> 2 proton + 5,10-Methylenetetrahydrofolate + Nicotinamide adenine dinucleotide phosphate - reduced in the cytosol. methylenetetrahydrofolate reductase NADPH2 (EC 1.5.1.20), no gene assigned.

Genes: Tetragenococcus_koreensis_KCTC_3924__.RAST.CDS.1441, Tetragenococcus_koreensis_KCTC_3924__.RAST.CDS.389, Tetragenococcus_koreensis_KCTC_3924__.RAST.CDS.836, Tetragenococcus_koreensis_KCTC_3924__.RAST.CDS.1285, Tetragenococcus_koreensis_KCTC_3924__.RAST.CDS.232, Tetragenococcus_koreensis_KCTC_3924__.RAST.CDS.614, Tetragenococcus_koreensis_KCTC_3924__.RAST.CDS.73

Subsystem: Folate metabolism